MapMan bin: Carbohydrate metabolism > oligosaccharide metabolism > galactinol synthase
Species: Setaria viridis
Database: MapMan bin assignment (PLAZA 5.0)
Identifier: 3.4.1
Parent bin: Carbohydrate metabolism > oligosaccharide metabolism

Genes assigned to this bin (2):
- LOC117835019 (galactinol synthase 2)
- LOC117843507 (galactinol synthase 2)
